IMP biosynthesis via de novo pathway in Deinococcus cellulosilyticus NBRC 106333 = KACC 11606

Class: Purine metabolism. Proteins placed by automatic annotation (unreviewed entries).

Sub-pathway: IMP from 5-formamido-1-(5-phospho-D-ribosyl)imidazole-4-carboxamide
Step 1 of 1: IMP cyclohydrolase (EC 3.5.4.10); phosphoribosylaminoimidazolecarboxamide formyltransferase (EC 2.1.2.3). Genes: purH (DC3_06950, A0A511MWX1)
  IMP + H2O = 5-formamido-1-(5-phospho-D-ribosyl)imidazole-4-carboxamide [RHEA:18445]
  (6R)-10-formyltetrahydrofolate + 5-amino-1-(5-phospho-beta-D-ribosyl)imidazole-4-carboxamide = 5-formamido-1-(5-phospho-D-ribosyl)imidazole-4-carboxamide + (6S)-5,6,7,8-tetrahydrofolate [RHEA:22192]

Sub-pathway: N(1)-(5-phospho-D-ribosyl)glycinamide from 5-phospho-alpha-D-ribose 1-diphosphate
Step 1 of 2: amidophosphoribosyltransferase (EC 2.4.2.14). Genes: purF (DC3_06680, A0A511MWT0)
  5-phospho-beta-D-ribosylamine + L-glutamate + diphosphate = 5-phospho-alpha-D-ribose 1-diphosphate + L-glutamine + H2O [RHEA:14905]
Step 2 of 2: phosphoribosylamine--glycine ligase (EC 6.3.4.13). Genes: purD (DC3_16830, A0A511N0S1)
  5-phospho-beta-D-ribosylamine + glycine + ATP = N(1)-(5-phospho-beta-D-ribosyl)glycinamide + ADP + phosphate + H(+) [RHEA:17453]

Sub-pathway: N(2)-formyl-N(1)-(5-phospho-D-ribosyl)glycinamide from N(1)-(5-phospho-D-ribosyl)glycinamide (10-formyl THF route)
Step 1 of 1: phosphoribosylglycinamide formyltransferase 1 (EC 2.1.2.2). Genes: purN (DC3_16820, A0A511N0R5)
  N(1)-(5-phospho-beta-D-ribosyl)glycinamide + (6R)-10-formyltetrahydrofolate = N(2)-formyl-N(1)-(5-phospho-beta-D-ribosyl)glycinamide + (6S)-5,6,7,8-tetrahydrofolate + H(+) [RHEA:15053]

Sub-pathway: 5-amino-1-(5-phospho-D-ribosyl)imidazole from N(2)-formyl-N(1)-(5-phospho-D-ribosyl)glycinamide
Step 1 of 2: phosphoribosylformylglycinamidine synthase (EC 6.3.5.3). Genes: purL (DC3_06670, A0A511MWT7), purS (DC3_06650, A0A511MWT9)
  N(2)-formyl-N(1)-(5-phospho-beta-D-ribosyl)glycinamide + L-glutamine + ATP + H2O = 2-formamido-N(1)-(5-O-phospho-beta-D-ribosyl)acetamidine + L-glutamate + ADP + phosphate + H(+) [RHEA:17129]
Step 1 of 2: phosphoribosylformylglycinamidine synthase (EC 6.3.5.3); glutaminase (EC 3.5.1.2). Genes: purQ (DC3_06660, A0A511MXF0)
  N(2)-formyl-N(1)-(5-phospho-beta-D-ribosyl)glycinamide + L-glutamine + ATP + H2O = 2-formamido-N(1)-(5-O-phospho-beta-D-ribosyl)acetamidine + L-glutamate + ADP + phosphate + H(+) [RHEA:17129]
  L-glutamine + H2O = L-glutamate + NH4(+) [RHEA:15889]
Step 2 of 2: phosphoribosylformylglycinamidine cyclo-ligase (EC 6.3.3.1). Genes: purM (DC3_36980, A0A511N5E4)
  2-formamido-N(1)-(5-O-phospho-beta-D-ribosyl)acetamidine + ATP = 5-amino-1-(5-phospho-beta-D-ribosyl)imidazole + ADP + phosphate + H(+) [RHEA:23032]

Sub-pathway: 5-amino-1-(5-phospho-D-ribosyl)imidazole-4-carboxylate from 5-amino-1-(5-phospho-D-ribosyl)imidazole (N5-CAIR route)
Step 1 of 2: 5-(carboxyamino)imidazole ribonucleotide synthase (EC 6.3.4.18). Genes: purK (DC3_14140, A0A511MZ25)
  5-amino-1-(5-phospho-beta-D-ribosyl)imidazole + hydrogencarbonate + ATP = 5-carboxyamino-1-(5-phospho-D-ribosyl)imidazole + ADP + phosphate + 2 H(+) [RHEA:19317]
Step 2 of 2: 5-(carboxyamino)imidazole ribonucleotide mutase (EC 5.4.99.18). Genes: purE (DC3_14130, A0A511MZV1)
  5-carboxyamino-1-(5-phospho-D-ribosyl)imidazole + H(+) = 5-amino-1-(5-phospho-D-ribosyl)imidazole-4-carboxylate [RHEA:13193]

Sub-pathway: 5-amino-1-(5-phospho-D-ribosyl)imidazole-4-carboxamide from 5-amino-1-(5-phospho-D-ribosyl)imidazole-4-carboxylate
Step 1 of 2: phosphoribosylaminoimidazolesuccinocarboxamide synthase (EC 6.3.2.6). Genes: purC (DC3_06640, A0A511MWT8)
  5-amino-1-(5-phospho-D-ribosyl)imidazole-4-carboxylate + L-aspartate + ATP = (2S)-2-[5-amino-1-(5-phospho-beta-D-ribosyl)imidazole-4-carboxamido]succinate + ADP + phosphate + 2 H(+) [RHEA:22628]
Step 2 of 2: adenylosuccinate lyase (EC 4.3.2.2). Genes: purB (DC3_29960, A0A511N4P0)
  N(6)-(1,2-dicarboxyethyl)-AMP = fumarate + AMP [RHEA:16853]
  (2S)-2-[5-amino-1-(5-phospho-beta-D-ribosyl)imidazole-4-carboxamido]succinate = 5-amino-1-(5-phospho-beta-D-ribosyl)imidazole-4-carboxamide + fumarate [RHEA:23920]

Sub-pathway: formate from 10-formyl-5,6,7,8-tetrahydrofolate
Step 1 of 1: formyltetrahydrofolate deformylase (EC 3.5.1.10). Genes: purU (DC3_36040, A0A511N547)
  (6R)-10-formyltetrahydrofolate + H2O = (6S)-5,6,7,8-tetrahydrofolate + formate + H(+) [RHEA:19833]
